Pentose phosphate pathway in Pycnonotus jocosus

Class: Carbohydrate degradation. Proteins placed by automatic annotation (unreviewed entries).

Sub-pathway: D-glyceraldehyde 3-phosphate and beta-D-fructose 6-phosphate from D-ribose 5-phosphate and D-xylulose 5-phosphate (non-oxidative stage)
Step 2 of 3: transaldolase (EC 2.2.1.2). Genes: Taldo1 (PYCJOC_R01384, A0A7L2NZ77)
  D-sedoheptulose 7-phosphate + D-glyceraldehyde 3-phosphate = D-erythrose 4-phosphate + beta-D-fructose 6-phosphate [RHEA:17053]

Sub-pathway: D-ribulose 5-phosphate from D-glucose 6-phosphate (oxidative stage)
Step 3 of 3: phosphogluconate dehydrogenase (NADP(+)-dependent, decarboxylating) (EC 1.1.1.44). Genes: Pgd (PYCJOC_R08908, A0A7L2P0S0)
  6-phospho-D-gluconate + NADP(+) = D-ribulose 5-phosphate + CO2 + NADPH [RHEA:10116]

Not placed at a step:
Other members. Genes: H6pd (PYCJOC_R12770, A0A7L2P4N5), Rpia (PYCJOC_R07009, A0A7L2P937)
